Peptidoglycan biosynthesis - Cellulomonas gilvus
KEGG pathway cga00550
Organism: Cellulomonas gilvus (Prokaryotes > Bacteria > Actinomycetota > Cellulomonas)
Projected from a reference pathway through KEGG orthologs, so not all of it need apply to this organism.
Only part of this genome's gene assignments is listed here.
Class: Metabolism > Glycan biosynthesis and metabolism

## Reactions
UDP-N-acetyl-alpha-D-glucosamine => UDP-N-acetyl-3-(1-carboxyvinyl)-D-glucosamine. Phosphoenolpyruvate + UDP-N-acetyl-alpha-D-glucosamine <=> UDP-N-acetyl-3-(1-carboxyvinyl)-D-glucosamine + Orthophosphate (R00660, EC 2.5.1.7). Catalysed by UDP-N-acetylglucosamine 1-carboxyvinyltransferase: Celgi_1150.
UDP-N-acetyl-3-(1-carboxyvinyl)-D-glucosamine => UDP-N-acetylmuramate. UDP-N-acetylmuramate + NAD+ <=> UDP-N-acetyl-3-(1-carboxyvinyl)-D-glucosamine + NADH + H+ (R03191, EC 1.3.1.98). Catalysed by UDP-N-acetylmuramate dehydrogenase: Celgi_0779.
UDP-N-acetylmuramate => UDP-N-acetylmuramoyl-L-alanine. ATP + UDP-N-acetylmuramate + L-Alanine <=> ADP + Orthophosphate + UDP-N-acetylmuramoyl-L-alanine (R03193, EC 6.3.2.8). Catalysed by UDP-N-acetylmuramate--alanine ligase: Celgi_1994.
UDP-N-acetylmuramoyl-L-alanine => UDP-N-acetylmuramoyl-L-alanyl-D-glutamate. ATP + UDP-N-acetylmuramoyl-L-alanine + D-Glutamate <=> ADP + Orthophosphate + UDP-N-acetylmuramoyl-L-alanyl-D-glutamate (R02783, EC 6.3.2.9). Catalysed by UDP-N-acetylmuramoylalanine--D-glutamate ligase: Celgi_1996.
UDP-N-acetylmuramoyl-L-alanyl-gamma-D-glutamyl-L-lysine + D-Alanyl-D-alanine => UDPMurNAc(oyl-L-Ala-D-gamma-Glu-L-Lys-D-Ala-D-Ala). ATP + UDP-N-acetylmuramoyl-L-alanyl-gamma-D-glutamyl-L-lysine + D-Alanyl-D-alanine <=> ADP + Orthophosphate + UDPMurNAc(oyl-L-Ala-D-gamma-Glu-L-Lys-D-Ala-D-Ala) (R04573, EC 6.3.2.10). Catalysed by UDP-N-acetylmuramoyl-tripeptide--D-alanyl-D-alanine ligase: Celgi_1998.
UDPMurNAc(oyl-L-Ala-D-gamma-Glu-L-Lys-D-Ala-D-Ala) + di-trans,poly-cis-Undecaprenyl phosphate => MurAc(oyl-L-Ala-D-gamma-Glu-L-Lys-D-Ala-D-Ala)-diphospho-undecaprenol. UDPMurNAc(oyl-L-Ala-D-gamma-Glu-L-Lys-D-Ala-D-Ala) + di-trans,poly-cis-Undecaprenyl phosphate <=> UMP + MurAc(oyl-L-Ala-D-gamma-Glu-L-Lys-D-Ala-D-Ala)-diphospho-undecaprenol (R05629, EC 2.7.8.13). Catalysed by phospho-N-acetylmuramoyl-pentapeptide-transferase: Celgi_1997.
UDP-N-acetylmuramoyl-L-alanyl-D-glutamate => UDP-N-acetylmuramoyl-L-alanyl-gamma-D-glutamyl-meso-2,6-diaminopimelate. ATP + UDP-N-acetylmuramoyl-L-alanyl-D-glutamate + meso-2,6-Diaminoheptanedioate <=> ADP + Orthophosphate + UDP-N-acetylmuramoyl-L-alanyl-gamma-D-glutamyl-meso-2,6-diaminopimelate (R02788, EC 6.3.2.13). Catalysed by UDP-N-acetylmuramoyl-L-alanyl-D-glutamate--2,6-diaminopimelate ligase: Celgi_1999.
UDP-N-acetylmuramoyl-L-alanyl-gamma-D-glutamyl-meso-2,6-diaminopimelate + D-Alanyl-D-alanine => UDP-N-acetylmuramoyl-L-alanyl-D-glutamyl-6-carboxy-L-lysyl-D-alanyl-D-alanine. ATP + UDP-N-acetylmuramoyl-L-alanyl-gamma-D-glutamyl-meso-2,6-diaminopimelate + D-Alanyl-D-alanine <=> ADP + Orthophosphate + UDP-N-acetylmuramoyl-L-alanyl-D-glutamyl-6-carboxy-L-lysyl-D-alanyl-D-alanine (R04617, EC 6.3.2.10). Catalysed by UDP-N-acetylmuramoyl-tripeptide--D-alanyl-D-alanine ligase: Celgi_1998.
UDP-N-acetylmuramoyl-L-alanyl-D-glutamyl-6-carboxy-L-lysyl-D-alanyl-D-alanine + di-trans,poly-cis-Undecaprenyl phosphate => Undecaprenyl-diphospho-N-acetylmuramoyl-L-alanyl-D-glutamyl-meso-2,6-diaminopimeloyl-D-alanyl-D-alanine. UDP-N-acetylmuramoyl-L-alanyl-D-glutamyl-6-carboxy-L-lysyl-D-alanyl-D-alanine + di-trans,poly-cis-Undecaprenyl phosphate <=> UMP + Undecaprenyl-diphospho-N-acetylmuramoyl-L-alanyl-D-glutamyl-meso-2,6-diaminopimeloyl-D-alanyl-D-alanine (R05630, EC 2.7.8.13). Catalysed by phospho-N-acetylmuramoyl-pentapeptide-transferase: Celgi_1997.
UDP-N-acetyl-3-(1-carboxyvinyl)-D-glucosamine => UDP-N-acetylmuramate. UDP-N-acetylmuramate + NADP+ <=> UDP-N-acetyl-3-(1-carboxyvinyl)-D-glucosamine + NADPH + H+ (R03192, EC 1.3.1.98). Catalysed by UDP-N-acetylmuramate dehydrogenase: Celgi_0779.
D-Alanine <=> D-Alanyl-D-alanine. ATP + 2 D-Alanine <=> ADP + Orthophosphate + D-Alanyl-D-alanine (R01150, EC 6.3.2.4). Catalysed by D-alanine-D-alanine ligase: Celgi_1154, Celgi_3199.
trans,trans-Farnesyl diphosphate => di-trans,poly-cis-Undecaprenyl diphosphate. trans,trans-Farnesyl diphosphate + 8 Isopentenyl diphosphate <=> di-trans,poly-cis-Undecaprenyl diphosphate + 8 Diphosphate (R06447, EC 2.5.1.31). Catalysed by undecaprenyl diphosphate synthase: Celgi_1252.
di-trans,poly-cis-Undecaprenyl diphosphate => di-trans,poly-cis-Undecaprenyl phosphate. di-trans,poly-cis-Undecaprenyl diphosphate + H2O <=> di-trans,poly-cis-Undecaprenyl phosphate + Orthophosphate (R05627, EC 3.6.1.27). Catalysed by undecaprenyl-diphosphatase: Celgi_1849.

## Other genes on the map
Celgi_2000: penicillin-binding protein transpeptidase [K03587; EC 3.4.16.4]
Celgi_0031: cell cycle protein [K03588; EC 2.4.99.28]
Celgi_1995: cell division protein FtsW [K03588; EC 2.4.99.28]
Celgi_0351: D-alanyl-D-alanine carboxypeptidase/D-alanyl-D-alanine-endopeptidase [K07259; EC 3.4.16.4, 3.4.21.-]
Celgi_0123: peptidase M15B and M15C DD-carboxypeptidase VanY/endolysin [K07260; EC 3.4.17.14]
Celgi_0163: peptidase M15B and M15C DD-carboxypeptidase VanY/endolysin [K07260; EC 3.4.17.14]
Celgi_3153: peptidase M15B and M15C DD-carboxypeptidase VanY/endolysin [K07260; EC 3.4.17.14]
